A KEGG organism pathway
Organism: Pogoniulus pusillus (red-fronted tinkerbird) (Eukaryotes > Animals > Birds > other Telluraves)
Projected from a reference pathway through KEGG orthologs, so not all of it need apply to this organism.
Only part of this genome's gene assignments is listed here.

Reaction sequence 1
1) 3-Phospho-D-glycerate <=> 3-Phosphonooxypyruvate. 3-Phospho-D-glycerate + NAD+ <=> 3-Phosphonooxypyruvate + NADH + H+ (R01513, EC 1.1.1.95). Catalysed by D-3-phosphoglycerate dehydrogenase / 2-oxoglutarate reductase: PHGDH (135177361).
2) 3-Phosphonooxypyruvate <=> O-Phospho-L-serine. O-Phospho-L-serine + 2-Oxoglutarate <=> 3-Phosphonooxypyruvate + L-Glutamate (R04173, EC 2.6.1.52). Catalysed by phosphoserine aminotransferase: PSAT1 (135173457).
3) O-Phospho-L-serine => L-Serine. O-Phospho-L-serine + H2O <=> L-Serine + Orthophosphate (R00582, EC 3.1.3.3). Catalysed by phosphoserine phosphatase: PSPH (135187292).

Reaction sequence 2
1) Choline => Betaine aldehyde. Choline + Acceptor <=> Betaine aldehyde + Reduced acceptor (R01025, EC 1.1.99.1). Catalysed by choline dehydrogenase: CHDH (135182511).
2) Betaine aldehyde => Betaine. Betaine aldehyde + NAD+ + H2O <=> Betaine + NADH + 2 H+ (R02565, EC 1.2.1.8). Catalysed by aldehyde dehydrogenase family 7 member A1: ALDH7A1 (135193223). Alternatively: Betaine aldehyde + NADP+ + H2O <=> Betaine + NADPH + 2 H+ (R02566, EC 1.2.1.8). Catalysed by aldehyde dehydrogenase family 7 member A1: ALDH7A1.

Reaction sequence 3
1) Glycine + Lipoylprotein <=> [Protein]-S8-aminomethyldihydrolipoyllysine + CO2 (R03425, EC 1.4.4.2). Catalysed by glycine cleavage system P protein (glycine dehydrogenase): GLDC (135173512).
2) [Protein]-S8-aminomethyldihydrolipoyllysine + Tetrahydrofolate <=> Dihydrolipoylprotein + 5,10-Methylenetetrahydrofolate + Ammonia (R04125, EC 2.1.2.10). Catalysed by glycine cleavage system T protein (aminomethyltransferase): AMT (135182381).
3) Dihydrolipoylprotein => Lipoylprotein. Dihydrolipoylprotein + NAD+ <=> Lipoylprotein + NADH + H+ (R03815, EC 1.8.1.4). Catalysed by dihydrolipoyl dehydrogenase: DLD (135174868).
4) From the substrate of step 2: Glycine + Tetrahydrofolate => Ammonia + 5,10-Methylenetetrahydrofolate. Glycine + Tetrahydrofolate + NAD+ <=> 5,10-Methylenetetrahydrofolate + Ammonia + CO2 + NADH + H+ (R01221, EC 1.4.1.27). Catalysed by glycine cleavage system P protein (glycine dehydrogenase): GLDC; dihydrolipoyl dehydrogenase: DLD; glycine cleavage system T protein (aminomethyltransferase): AMT; glycine cleavage system H protein: GCSH (135184334).

Reaction sequence 4
1) Betaine => N,N-Dimethylglycine. Betaine + L-Homocysteine <=> N,N-Dimethylglycine + L-Methionine (R02821, EC 2.1.1.5). Catalysed by betaine-homocysteine S-methyltransferase: 135193086.
2) N,N-Dimethylglycine => Sarcosine. N,N-Dimethylglycine + Tetrahydrofolate + Electron-transferring flavoprotein <=> Sarcosine + 5,10-Methylenetetrahydrofolate + Reduced electron-transferring flavoprotein (R01565, EC 1.5.8.4). Catalysed by dimethylglycine dehydrogenase: DMGDH (135193220).
3) Sarcosine => Glycine. Sarcosine + Tetrahydrofolate + Electron-transferring flavoprotein <=> Glycine + 5,10-Methylenetetrahydrofolate + Reduced electron-transferring flavoprotein (R00611, EC 1.5.8.3). Catalysed by sarcosine dehydrogenase: SARDH (135190155).

Reaction sequence 5
1) L-Arginine => Guanidinoacetate. L-Arginine + Glycine <=> L-Ornithine + Guanidinoacetate (R00565, EC 2.1.4.1). Catalysed by glycine amidinotransferase: GATM (135182707).
2) Guanidinoacetate => Creatine. S-Adenosyl-L-methionine + Guanidinoacetate <=> S-Adenosyl-L-homocysteine + Creatine (R01883, EC 2.1.1.2). Catalysed by guanidinoacetate N-methyltransferase: GAMT (135192024).
3) Creatine => Phosphocreatine. ATP + Creatine <=> ADP + Phosphocreatine (R01881, EC 2.7.3.2). Catalysed by creatine kinase: CKMT1A (135183028), CKB (135187734), CKMT2 (135193237).
4) Phosphocreatine => Creatinine. Phosphocreatine <=> Creatinine + Orthophosphate (R07420). Non-enzymatic.

Reaction sequence 6 (genes listed for only part of it)
1) Betaine => N,N-Dimethylglycine. Reaction R13016.
2) N,N-Dimethylglycine => Sarcosine. Reaction R01565 (DMGDH), as in step 2 of reaction sequence 4.
3) Sarcosine => Glycine. Sarcosine + H2O + Oxygen <=> Glycine + Formaldehyde + Hydrogen peroxide (R00610, EC 1.5.3.1). Catalysed by sarcosine oxidase / L-pipecolate oxidase: PIPOX (135187378).
4) Glycine <=> L-Serine. 5,10-Methylenetetrahydrofolate + Glycine + H2O <=> Tetrahydrofolate + L-Serine (R00945, EC 2.1.2.1). Catalysed by glycine hydroxymethyltransferase: SHMT2 (135174289), SHMT1 (135180794).
5) L-Serine => Pyruvate. L-Serine <=> Pyruvate + Ammonia (R00220, EC 4.3.1.17, 4.3.1.19). Catalysed by threonine dehydratase: 135176365; L-serine/L-threonine ammonia-lyase: SDSL (135188760).

Further reactions
- L-Cystathionine <=> L-Cysteine. L-Cystathionine + H2O <=> L-Cysteine + Ammonia + 2-Oxobutanoate (R01001, EC 4.4.1.1). Catalysed by cystathionine gamma-lyase: CTH (135177479).
- L-Threonine <=> Glycine. L-Threonine <=> Glycine + Acetaldehyde (R00751, EC 4.1.2.48). Catalysed by threonine aldolase: 135179240.
- Glycine => Glyoxylate. Glycine + H2O + Oxygen <=> Glyoxylate + Ammonia + Hydrogen peroxide (R00366, EC 1.4.3.3). Catalysed by D-amino-acid oxidase: DAO (135188751).
- Glycine <=> Sarcosine. S-Adenosyl-L-methionine + Glycine <=> S-Adenosyl-L-homocysteine + Sarcosine (R00367, EC 2.1.1.20). Catalysed by glycine N-methyltransferase: GNMT (135186694).
- Glycine <=> L-2-Amino-3-oxobutanoic acid. Acetyl-CoA + Glycine <=> CoA + L-2-Amino-3-oxobutanoic acid (R00371, EC 2.3.1.29). Catalysed by glycine C-acetyltransferase: GCAT (135181851).
- Aminoacetone => Methylglyoxal. Aminoacetone + H2O + Oxygen <=> Methylglyoxal + Ammonia + Hydrogen peroxide (R02529, EC 1.4.3.21). Catalysed by primary-amine oxidase: 135191620, AOC3 (135191621).
- Glycine <=> Glyoxylate. Glycine + 2-Oxoglutarate <=> Glyoxylate + L-Glutamate (R00372, EC 2.6.1.44). Catalysed by alanine-glyoxylate transaminase / (R)-3-amino-2-methylpropionate-pyruvate transaminase: AGXT2 (135193098); alanine-glyoxylate transaminase / serine-glyoxylate transaminase / serine-pyruvate transaminase: AGXT (135187191).
- Glycine => 5-Aminolevulinate. Succinyl-CoA + Glycine <=> 5-Aminolevulinate + CoA + CO2 (R00830, EC 2.3.1.37). Catalysed by 5-aminolevulinate synthase: ALAS1 (135182460).
- Glycine <=> L-Allothreonine. L-Allothreonine <=> Glycine + Acetaldehyde (R06171, EC 4.1.2.48). Catalysed by threonine aldolase: 135179240.
- L-Threonine => 2-Oxobutanoate. L-Threonine <=> 2-Oxobutanoate + Ammonia (R00996, EC 4.3.1.19). Catalysed by threonine dehydratase: 135176365; L-serine/L-threonine ammonia-lyase: SDSL.
- L-Threonine => L-2-Amino-3-oxobutanoic acid. L-Threonine + NAD+ <=> L-2-Amino-3-oxobutanoic acid + NADH + H+ (R01465, EC 1.1.1.103). Catalysed by threonine 3-dehydrogenase: 135177039.
- L-Serine <=> Hydroxypyruvate. L-Serine + Pyruvate <=> Hydroxypyruvate + L-Alanine (R00585, EC 2.6.1.51). Catalysed by alanine-glyoxylate transaminase / serine-glyoxylate transaminase / serine-pyruvate transaminase: AGXT.
- L-Serine <=> Glycine. L-Serine + Glyoxylate <=> Hydroxypyruvate + Glycine (R00588, EC 2.6.1.45). Catalysed by alanine-glyoxylate transaminase / serine-glyoxylate transaminase / serine-pyruvate transaminase: AGXT.
- L-Serine <=> D-Serine (R00589, EC 5.1.1.18). Catalysed by serine racemase: SRR (135187545).
- D-Serine <=> Pyruvate. D-Serine <=> Pyruvate + Ammonia (R00221, EC 4.3.1.18). Catalysed by D-serine ammonia-lyase: 135185809.
- D-Glycerate <=> Hydroxypyruvate. D-Glycerate + NAD+ <=> Hydroxypyruvate + NADH + H+ (R01388, EC 1.1.1.81). Catalysed by glyoxylate/hydroxypyruvate reductase: GRHPR (135173399).
- D-Glycerate <=> Hydroxypyruvate. D-Glycerate + NADP+ <=> Hydroxypyruvate + NADPH + H+ (R01392, EC 1.1.1.79, 1.1.1.81). Catalysed by glyoxylate/hydroxypyruvate reductase: GRHPR.
- D-Glycerate => 2-Phospho-D-glycerate. D-Glycerate + ATP <=> 2-Phospho-D-glycerate + ADP (R08572, EC 2.7.1.165). Catalysed by glycerate 2-kinase: GLYCTK (135182466).
- 2-Phospho-D-glycerate <=> 3-Phospho-D-glycerate (R01518, EC 5.4.2.11). Catalysed by 2,3-bisphosphoglycerate-dependent phosphoglycerate mutase: PGAM1 (135176016); bisphosphoglycerate/phosphoglycerate mutase: BPGM (135182048).

The pathway described above: Glycine, serine and threonine metabolism - Pogoniulus pusillus (red-fronted tinkerbird)
KEGG pathway ppus00260
Class: Metabolism > Amino acid metabolism

Modules complete in this genome
- Serine biosynthesis, glycerate-3P => serine (M00020)
- Creatine pathway (M00047)
- Betaine biosynthesis, choline => betaine (M00555)
- Glycine cleavage system (M00621)
- Betaine metabolism, animals, betaine => glycine (M00974)
